Organism: Candidatus Methanoperedens nitratireducens. Proteins placed by automatic annotation (unreviewed entries).

Sub-pathway: S-adenosyl-L-methionine from L-methionine
Step 1 of 1: methionine adenosyltransferase (EC 2.5.1.6). Genes: mat (ANME2D_02960, A0A062V2Y0), mat (MNV_60067, A0A284VSC4)
  L-methionine + ATP + H2O = S-adenosyl-L-methionine + phosphate + diphosphate [RHEA:21080]

Not placed at a step:
Member: S-adenosylhomocysteine deaminase (EC 3.5.4.28); 5'-deoxyadenosine deaminase (EC 3.5.4.41); adenosine deaminase (EC 3.5.4.4); S-methyl-5'-thioadenosine deaminase (EC 3.5.4.31). Genes: mtaD (MNV_980001, A0A284VUK5)
  S-adenosyl-L-homocysteine + H2O + H(+) = S-inosyl-L-homocysteine + NH4(+) [RHEA:20716]
  5'-deoxyadenosine + H2O + H(+) = 5'-deoxyinosine + NH4(+) [RHEA:42892]
  adenosine + H2O + H(+) = inosine + NH4(+) [RHEA:24408]
  S-methyl-5'-thioadenosine + H2O + H(+) = S-methyl-5'-thioinosine + NH4(+) [RHEA:25025]
Member: 5'-deoxyadenosine deaminase (EC 3.5.4.41); S-adenosylhomocysteine deaminase (EC 3.5.4.28); S-methyl-5'-thioadenosine deaminase (EC 3.5.4.31); adenosine deaminase (EC 3.5.4.4). Genes: dadD (ANME2D_03099, A0A062V5J9)
  5'-deoxyadenosine + H2O + H(+) = 5'-deoxyinosine + NH4(+) [RHEA:42892]
  S-adenosyl-L-homocysteine + H2O + H(+) = S-inosyl-L-homocysteine + NH4(+) [RHEA:20716]
  S-methyl-5'-thioadenosine + H2O + H(+) = S-methyl-5'-thioinosine + NH4(+) [RHEA:25025]
  adenosine + H2O + H(+) = inosine + NH4(+) [RHEA:24408]
Member: S-inosyl-L-homocysteine hydrolase (EC 3.13.1.9). Genes: ANME2D_02911 (A0A062V677), ahcY (MNV_700058, A0A284VSZ5)
  S-inosyl-L-homocysteine + H2O = L-homocysteine + inosine [RHEA:59828]

Pathway: S-adenosyl-L-methionine biosynthesis (amino-acid biosynthesis) in Candidatus Methanoperedens nitratireducens.
